Valine, leucine, and isoleucine metabolism in Marinobacter persicus IBRC M 10445
Subsystem of EMBL GEMs Marinobacter persicus IBRC M 10445, a genome-scale metabolic model of Marinobacter persicus IBRC M 10445. It holds 16 reactions and 17 genes.
The model file names no subsystems; reactions are grouped by the subsystem or pathway that their identifiers have in BiGG, VMH, KEGG or MetaCyc, so a group may be only a fragment of its pathway.

- (R)-2,3-Dihydroxy-3-methylbutanoate → 3-Methyl-2-oxobutanoate + H2O in the cytosol. Dihydroxy-acid dehydratase (2,3-dihydroxy-3-methylbutanoate) (EC 4.2.1.9), encoded by WP_091700276.1 or WP_091704270.1 or WP_091706649.1.
- 3-Methyl-2-oxobutanoate + Acetyl-CoA + H2O → 3-Carboxy-3-hydroxy-4-methylpentanoate + Coenzyme A + H+ in the cytosol. 2-isopropylmalate synthase (EC 2.3.3.13), encoded by WP_091703452.1 or WP_091704386.1.
- 2-Isopropylmaleate + H2O ⇌ 3-Carboxy-3-hydroxy-4-methylpentanoate in the cytosol. 2-isopropylmalate hydratase (EC 4.2.1.33), encoded by WP_091703655.1 and WP_091703657.1.
- 2-Oxoglutarate + L-Valine ⇌ 3-Methyl-2-oxobutanoate + L-Glutamate in the cytosol. Valine transaminase (EC 2.6.1.6), encoded by WP_091706069.1.
- 3-Methyl-2-oxobutanoate + L-Alanine → Pyruvate + L-Valine in the cytosol. Valine-pyruvate aminotransferase (EC 2.6.1.66), encoded by WP_091706570.1.
- 2-Oxobutanoate + H+ + Pyruvate → (S)-2-Aceto-2-hydroxybutanoate + CO2 in the cytosol. 2-aceto-2-hydroxybutanoate synthase (EC 2.2.1.6), encoded by WP_091705925.1 and WP_091705927.1.
- (S)-2-Aceto-2-hydroxybutanoate + H+ + Nicotinamide adenine dinucleotide phosphate - reduced ⇌ (R)-2,3-Dihydroxy-3-methylpentanoate + Nicotinamide adenine dinucleotide phosphate in the cytosol. Ketol-acid reductoisomerase (2-Acetolactate) (EC 1.1.1.86), encoded by WP_091705924.1.
- (R)-2,3-Dihydroxy-3-methylpentanoate → (S)-3-Methyl-2-oxopentanoate + H2O in the cytosol. Dihydroxy-acid dehydratase (2,3-dihydroxy-3-methylpentanoate) (EC 4.2.1.9), encoded by WP_091700276.1 or WP_091704270.1 or WP_091706649.1.
- 2-Oxoglutarate + L-Isoleucine ⇌ (S)-3-Methyl-2-oxopentanoate + L-Glutamate in the cytosol. Isoleucine transaminase (EC 2.6.1.42), encoded by WP_091706069.1.
- 4-Methyl-2-oxopentanoate + L-Glutamate → 2-Oxoglutarate + L-Leucine in the cytosol. Leucine transaminase (irreversible) (EC 2.6.1.67), encoded by WP_091706069.1.
- H+ + 2 Pyruvate → (S)-2-Acetolactate + CO2 in the cytosol. Acetolactate synthase (EC 2.2.1.6), encoded by (WP_091701941.1 and WP_091701944.1) or (WP_091705925.1 and WP_091705927.1).
- (R)-2,3-Dihydroxy-3-methylbutanoate + Nicotinamide adenine dinucleotide phosphate ⇌ (S)-2-Acetolactate + H+ + Nicotinamide adenine dinucleotide phosphate - reduced in the cytosol. Ketol-acid reductoisomerase (2,3-dihydroxy-3-methylbutanoate) (EC 1.1.1.86), encoded by WP_091705924.1.
- 3-Carboxy-2-hydroxy-4-methylpentanoate + Nicotinamide adenine dinucleotide → 3-Carboxy-4-methyl-2-oxopentanoate + H+ + Nicotinamide adenine dinucleotide - reduced in the cytosol. 3-isopropylmalate dehydrogenase (EC 1.1.1.85), encoded by WP_091703660.1 or WP_091703876.1.
- 3-Carboxy-4-methyl-2-oxopentanoate + H+ → 4-Methyl-2-oxopentanoate + CO2 in the cytosol. 2-Oxo-4-methyl-3-carboxypentanoate decarboxylation (EC 1.1.1.85), spontaneous (no gene).
- 3-Carboxy-2-hydroxy-4-methylpentanoate ⇌ 2-Isopropylmaleate + H2O in the cytosol. 3-isopropylmalate dehydratase (EC 4.2.1.33), encoded by WP_091703655.1 and WP_091703657.1.
- L-Threonine → 2-Oxobutanoate + Ammonium in the cytosol. L-threonine deaminase (EC 4.3.1.19), encoded by WP_091701446.1.

Genes: WP_091705925.1, WP_091705927.1, WP_091701941.1, WP_091701944.1, WP_091700276.1, WP_091704270.1, WP_091706649.1, WP_091706069.1, WP_091703660.1, WP_091703876.1, WP_091703655.1, WP_091703657.1, WP_091703452.1, WP_091704386.1, WP_091705924.1, WP_091701446.1, WP_091706570.1